Organism: Carica papaya
Source: MapMan bin assignment (PLAZA 5.0)

Genes assigned to this bin (1):
- Cpa.g.sc59.26

MapMan bin: Protein modification > methylation > protein-S-isoprenylcysteine O-carboxy-methyltransferase
Identifier: 18.10.4
Parent bin: Protein modification > methylation
